Pinene, camphor and geraniol degradation - Aneurinibacillus thermoaerophilus
KEGG pathway athe00907
Organism: Aneurinibacillus thermoaerophilus (Prokaryotes > Bacteria > Bacilli > Aneurinibacillus)
Projected from a reference pathway through KEGG orthologs, so not all of it need apply to this organism.
Class: Metabolism > Metabolism of terpenoids and polyketides

Reactions
- 3-Hydroxy-3-(4-methylpent-3-en-1-yl)glutaryl-CoA => 7-Methyl-3-oxo-6-octenoyl-CoA. 3-Hydroxy-3-(4-methylpent-3-en-1-yl)glutaryl-CoA <=> 7-Methyl-3-oxo-6-octenoyl-CoA + Acetate (R08090, EC 4.1.3.4). Catalysed by hydroxymethylglutaryl-CoA lyase: K3F53_12220.
- 7-Methyl-3-oxo-6-octenoyl-CoA => 5-Methylhex-4-enoyl-CoA. 7-Methyl-3-oxo-6-octenoyl-CoA + CoA <=> 5-Methylhex-4-enoyl-CoA + Acetyl-CoA (R08091, EC 2.3.1.16). Catalysed by acetyl-CoA acyltransferase: K3F53_08070.
- (2E)-5-Methylhexa-2,4-dienoyl-CoA => 3-Hydroxy-5-methylhex-4-enoyl-CoA. (2E)-5-Methylhexa-2,4-dienoyl-CoA + H2O <=> 3-Hydroxy-5-methylhex-4-enoyl-CoA (R08093, EC 4.2.1.17). Catalysed by enoyl-CoA hydratase: K3F53_10730.
- 5-Methyl-3-oxo-4-hexenoyl-CoA => 3-Methylcrotonyl-CoA. 5-Methyl-3-oxo-4-hexenoyl-CoA + CoA <=> 3-Methylcrotonyl-CoA + Acetyl-CoA (R08095, EC 2.3.1.16). Catalysed by acetyl-CoA acyltransferase: K3F53_08070.
- cis-2-Methyl-5-isopropylhexa-2,5-dienoyl-CoA => 3-Hydroxy-2,6-dimethyl-5-methylene-heptanoyl-CoA. cis-2-Methyl-5-isopropylhexa-2,5-dienoyl-CoA + H2O <=> 3-Hydroxy-2,6-dimethyl-5-methylene-heptanoyl-CoA (R06411, EC 4.2.1.17). Catalysed by enoyl-CoA hydratase: K3F53_10730.
- trans-2-Methyl-5-isopropylhexa-2,5-dienoyl-CoA => 3-Hydroxy-2,6-dimethyl-5-methylene-heptanoyl-CoA. trans-2-Methyl-5-isopropylhexa-2,5-dienoyl-CoA + H2O <=> 3-Hydroxy-2,6-dimethyl-5-methylene-heptanoyl-CoA (R06412, EC 4.2.1.17). Catalysed by enoyl-CoA hydratase: K3F53_10730.
